A KEGG organism pathway
Organism: Pseudodesulfovibrio aespoeensis (Prokaryotes > Bacteria > Thermodesulfobacteriota > Pseudodesulfovibrio)
Derived from the reference map by orthology, which does not show that the pathway is active here.

## Reactions
trans-3-Chloro-2-propene-1-ol => trans-3-Chloroallyl aldehyde. trans-3-Chloro-2-propene-1-ol + NAD+ <=> trans-3-Chloroallyl aldehyde + NADH + H+ (R05233, EC 1.1.1.1). Catalysed by alcohol dehydrogenase: Daes_1381.
cis-3-Chloro-2-propene-1-ol => cis-3-Chloroallyl aldehyde. cis-3-Chloro-2-propene-1-ol + NAD+ <=> cis-3-Chloroallyl aldehyde + NADH + H+ (R05234, EC 1.1.1.1). Catalysed by alcohol dehydrogenase: Daes_1381.
Acetylene => Ethylene. Acetylene + Reduced ferredoxin + 2 H+ + ATP + H2O <=> Ethylene + Oxidized ferredoxin + ADP + Orthophosphate (R05496, EC 1.18.6.1). Catalysed by nitrogenase molybdenum-iron protein alpha chain: Daes_1024; nitrogenase iron protein NifH: Daes_1021; nitrogenase molybdenum-iron protein beta chain: Daes_1025.

This pathway is Chloroalkane and chloroalkene degradation - Pseudodesulfovibrio aespoeensis.
KEGG pathway das00625
Class: Metabolism > Xenobiotics biodegradation and metabolism
